A KEGG organism pathway
Organism: Xiphophorus maculatus (southern platyfish) (Eukaryotes > Animals > Fishes > other Teleostei)
Derived from the reference map by orthology, which does not show that the pathway is active here.

Genes
pole (102229683): DNA polymerase epsilon catalytic subunit A [K02324; EC 2.7.7.7]
pole2 (102225621): DNA polymerase epsilon subunit 2 [K02325; EC 2.7.7.7]
pole3 (102217293): DNA polymerase epsilon subunit 3 [K02326; EC 2.7.7.7]
pold1 (102233258): DNA polymerase delta catalytic subunit [K02327; EC 2.7.7.7]
pold2 (102229782): DNA polymerase delta subunit 2 [K02328]
polb (102224288): DNA polymerase beta [K02330; EC 2.7.7.7, 4.2.99.-]
polg (102218875): DNA polymerase subunit gamma-1 isoform X1 [K02332; EC 2.7.7.7]
polg2 (102229580): DNA polymerase gamma 2 [K02333]
pold3 (102235717): DNA polymerase delta subunit 3 [K03504]
pold4 (102233694): DNA polymerase delta subunit 4 [K03505]
pole4 (102231701): DNA polymerase epsilon subunit 4 [K03506; EC 2.7.7.7]
poll (102228851): DNA polymerase lambda [K03512; EC 2.7.7.7, 4.2.99.-]
mutyh (102238274): adenine DNA glycosylase isoform X1 [K03575; EC 3.2.2.31]
unga (102219187): uracil-DNA glycosylase isoform X2 [K03648; EC 3.2.2.27]
mpg (102231262): DNA-3-methyladenine glycosylase [K03652; EC 3.2.2.21]
ogg1 (102216493): N-glycosylase/DNA lyase isoform X2 [K03660; EC 3.2.2.-, 4.2.99.18]
zgc:110269 (102220076): probable flap endonuclease 1 homolog [K04799; EC 3.1.-.-]
fen1 (102228373): flap endonuclease 1 [K04799; EC 3.1.-.-]
pcna (102229558): proliferating cell nuclear antigen [K04802]
102219446: poly(ADP-ribose) glycohydrolase-like [K07759; EC 3.2.1.143]
parga (102227006): poly(ADP-ribose) glycohydrolase-like [K07759; EC 3.2.1.143]
pargl (111609482): poly(ADP-ribose) glycohydrolase-like [K07759; EC 3.2.1.143]
pnkp (102228822): bifunctional polynucleotide phosphatase/kinase [K08073; EC 3.1.3.32, 2.7.1.78]
neil1 (102230104): endonuclease 8-like 1 isoform X2 [K10567; EC 3.2.2.-, 4.2.99.18]
neil3 (102218098): endonuclease 8-like 3 [K10569; EC 3.2.2.-, 4.2.99.18]
lig1 (102234160): DNA ligase 1 [K10747; EC 6.5.1.1, 6.5.1.6, 6.5.1.7]
rfc1 (102218560): replication factor C subunit 1 [K10754]
rfc2 (102232712): replication factor C subunit 2 [K10755]
rfc4 (102235444): replication factor C subunit 4 [K10755]
rfc3 (102217698): replication factor C subunit 3 [K10756]
rfc5 (102234882): replication factor C subunit 5 [K10756]
apex1 (102234775): DNA-(apurinic or apyrimidinic site) lyase [K10771; EC 3.1.11.2]
nthl1 (102219751): endonuclease III-like protein 1 isoform X1 [K10773; EC 3.2.2.-, 4.2.99.18]
lig3 (102216606): DNA ligase 3 isoform X1 [K10776; EC 6.5.1.1]
102219551: poly [ADP-ribose] polymerase 4 isoform X1 [K10798; EC 2.4.2.-]
parp3 (102227771): poly [ADP-ribose] polymerase 3 [K10798; EC 2.4.2.-]
parp2 (102230621): poly [ADP-ribose] polymerase 2 [K10798, K28005; EC 2.4.2.-, 2.4.2.30]
111609210: poly [ADP-ribose] polymerase 4-like [K10798; EC 2.4.2.-]
smug1 (102234867): single-strand selective monofunctional uracil DNA glycosylase [K10800; EC 3.2.2.-]
mbd4 (102217615): methyl-CpG-binding domain protein 4 isoform X1 [K10801; EC 3.2.2.-]
hmgb1b (102231753): high mobility group protein B1-like [K10802]
102238067: high mobility group-T protein-like [K10802]
xrcc1 (102235919): DNA repair protein XRCC1 isoform X1 [K10803]
tdp1 (102238044): tyrosyl-DNA phosphodiesterase 1 isoform X1 [K10862; EC 3.1.4.-]
aptx (102232898): aprataxin isoform X1 [K10863; EC 3.6.1.70, 3.6.1.71, 3.6.1.72]
adprs (102220317): poly(ADP-ribose) glycohydrolase ARH3 [K11687; EC 3.2.1.143]
tdg.2 (102223318): G/T mismatch-specific thymine DNA glycosylase-like isoform X1 [K20813; EC 3.2.2.29]
tdg.1 (102226852): G/T mismatch-specific thymine DNA glycosylase isoform X1 [K20813; EC 3.2.2.29]
parp1 (102235894): poly [ADP-ribose] polymerase 1 isoform X1 [K24070; EC 2.4.2.30]

This pathway is Base excision repair - Xiphophorus maculatus (southern platyfish).
KEGG pathway xma03410
Class: Genetic Information Processing > Replication and repair
